A KEGG organism pathway
Organism: Xanthomonas vesicatoria (Prokaryotes > Bacteria > other Gammaproteobacteria > Xanthomonas)
The steps and any description are KEGG's general ones. This genome's genes are matched to them by orthology.

[Reaction sequence 1]
1) Pyruvate + Thiamin diphosphate => 2-(alpha-Hydroxyethyl)thiamine diphosphate. Pyruvate + Thiamin diphosphate <=> 2-(alpha-Hydroxyethyl)thiamine diphosphate + CO2 (R00014, EC 1.2.4.1). Catalysed by pyruvate dehydrogenase E1 component: BJD12_15525.
2) 2-(alpha-Hydroxyethyl)thiamine diphosphate + Enzyme N6-(lipoyl)lysine <=> [Dihydrolipoyllysine-residue acetyltransferase] S-acetyldihydrolipoyllysine + Thiamin diphosphate (R03270, EC 1.2.4.1). Catalysed by pyruvate dehydrogenase E1 component: BJD12_15525.
3) [Dihydrolipoyllysine-residue acetyltransferase] S-acetyldihydrolipoyllysine <=> Acetyl-CoA + Enzyme N6-(dihydrolipoyl)lysine. Acetyl-CoA + Enzyme N6-(dihydrolipoyl)lysine <=> CoA + [Dihydrolipoyllysine-residue acetyltransferase] S-acetyldihydrolipoyllysine (R02569, EC 2.3.1.12). Catalysed by pyruvate dehydrogenase E2 component (dihydrolipoyllysine-residue acetyltransferase): BJD12_09195.
Alternative to steps 1-3: Pyruvate => Acetyl-CoA. Pyruvate + CoA + NAD+ <=> Acetyl-CoA + CO2 + NADH + H+ (R00209, EC 1.2.1.104). Catalysed by pyruvate dehydrogenase E1 component: BJD12_15525; dihydrolipoyl dehydrogenase: BJD12_09185, BJD12_21010; pyruvate dehydrogenase E2 component (dihydrolipoyllysine-residue acetyltransferase): BJD12_09195.
4) Enzyme N6-(dihydrolipoyl)lysine <=> Enzyme N6-(lipoyl)lysine. Enzyme N6-(dihydrolipoyl)lysine + NAD+ <=> Enzyme N6-(lipoyl)lysine + NADH + H+ (R07618, EC 1.8.1.4). Catalysed by dihydrolipoyl dehydrogenase: BJD12_09185, BJD12_21010.

[Reaction sequence 2]
1) Phosphoenolpyruvate + CO2 => Oxaloacetate. Orthophosphate + Oxaloacetate <=> H2O + Phosphoenolpyruvate + CO2 (R00345, EC 4.1.1.31). Catalysed by phosphoenolpyruvate carboxylase: BJD12_17040.
2) Oxaloacetate <=> (S)-Malate. (S)-Malate + NAD+ <=> Oxaloacetate + NADH + H+ (R00342, EC 1.1.1.37). Catalysed by malate dehydrogenase: BJD12_17980.

[Further reactions]
(S)-Malate <=> Pyruvate + CO2. (S)-Malate + NADP+ <=> Pyruvate + CO2 + NADPH + H+ (R00216, EC 1.1.1.40). Catalysed by malate dehydrogenase (oxaloacetate-decarboxylating)(NADP+): BJD12_08355.
Pyruvate <=> Phosphoenolpyruvate. ATP + Pyruvate + H2O <=> AMP + Phosphoenolpyruvate + Orthophosphate (R00199, EC 2.7.9.2). Catalysed by pyruvate, water dikinase: BJD12_02380.
Phosphoenolpyruvate => Pyruvate. ATP + Pyruvate <=> ADP + Phosphoenolpyruvate (R00200, EC 2.7.1.40). Catalysed by pyruvate kinase: BJD12_07380.
Acetyl phosphate => Acetate. Acetyl phosphate + H2O <=> Acetate + Orthophosphate (R00317, EC 3.6.1.7). Catalysed by acylphosphatase: BJD12_17605.
Acetate <=> Acetyl adenylate. ATP + Acetate <=> Diphosphate + Acetyl adenylate (R00316, EC 6.2.1.1). Catalysed by acetyl-CoA synthetase: BJD12_11590.
Acetyl adenylate <=> Acetyl-CoA. Acetyl adenylate + CoA <=> AMP + Acetyl-CoA (R00236, EC 6.2.1.1). Catalysed by acetyl-CoA synthetase: BJD12_11590.
Acetyl-CoA => Acetoacetyl-CoA. 2 Acetyl-CoA <=> CoA + Acetoacetyl-CoA (R00238, EC 2.3.1.9). Catalysed by acetyl-CoA C-acetyltransferase: BJD12_13635, BJD12_20125.
Acetyl-CoA => (S)-Malate. (S)-Malate + CoA <=> Acetyl-CoA + H2O + Glyoxylate (R00472, EC 2.3.3.9). Catalysed by malate synthase: BJD12_13875.
Pyruvate => Acetate. Pyruvate + Ubiquinone + H2O <=> Acetate + Ubiquinol + CO2 (R03145, EC 1.2.5.1). Catalysed by pyruvate dehydrogenase (quinone): BJD12_13695.
Acetate <=> Acetyl-CoA. Succinyl-CoA + Acetate <=> Acetyl-CoA + Succinate (R10343, EC 2.8.3.18). Catalysed by succinyl-CoA:acetate CoA-transferase: BJD12_15350.
Acetyl-CoA => Malonyl-CoA. ATP + Acetyl-CoA + HCO3- <=> ADP + Orthophosphate + Malonyl-CoA (R00742, EC 6.4.1.2). Catalysed by acetyl-CoA carboxylase, biotin carboxylase subunit: BJD12_15285; acetyl-CoA carboxylase carboxyl transferase subunit alpha: BJD12_20440; acetyl-CoA carboxylase carboxyl transferase subunit beta: BJD12_04425; acetyl-CoA carboxylase biotin carboxyl carrier protein: BJD12_15295.
Acetyl-CoA => alpha-Isopropylmalate. alpha-Isopropylmalate + CoA <=> Acetyl-CoA + 3-Methyl-2-oxobutanoic acid + H2O (R01213, EC 2.3.3.13). Catalysed by 2-isopropylmalate synthase: BJD12_08270.
Phosphoenolpyruvate => Pyruvate. Nucleoside triphosphate + Pyruvate <=> NDP + Phosphoenolpyruvate (R02320, EC 2.7.1.40). Catalysed by pyruvate kinase: BJD12_07380.
(S)-Malate <=> Fumarate. (S)-Malate <=> Fumarate + H2O (R01082, EC 4.2.1.2). Catalysed by fumarate hydratase, class I: BJD12_20735; fumarate hydratase, class II: aspA (BJD12_21050).
(S)-Lactate => Pyruvate. (S)-Lactate + 2 Ferricytochrome c <=> Pyruvate + 2 Ferrocytochrome c + 2 H+ (R00196, EC 1.1.2.3). Catalysed by L-lactate dehydrogenase (cytochrome): lldD (BJD12_13165).
Ethanol <=> Acetaldehyde. Ethanol + NADP+ <=> Acetaldehyde + NADPH + H+ (R00746, EC 1.1.1.2). Catalysed by alcohol dehydrogenase (NADP+): BJD12_12695, BJD12_19230.
Acetaldehyde <=> Acetate. Acetaldehyde + NAD+ + H2O <=> Acetate + NADH + H+ (R00710, EC 1.2.1.3). Catalysed by aldehyde dehydrogenase (NAD+): BJD12_17325.
Acetaldehyde <=> Acetate. Acetaldehyde + NADP+ + H2O <=> Acetate + NADPH + H+ (R00711, EC 1.2.1.-). Catalysed by aldehyde dehydrogenase: BJD12_13135.
Ethanol <=> Acetaldehyde. Ethanol + NAD+ <=> Acetaldehyde + NADH + H+ (R00754, EC 1.1.1.1). Catalysed by S-(hydroxymethyl)glutathione dehydrogenase / alcohol dehydrogenase: BJD12_08570, BJD12_16110; alcohol dehydrogenase, propanol-preferring: BJD12_13140.
(R)-S-Lactoylglutathione => (R)-Lactate. (R)-S-Lactoylglutathione + H2O <=> Glutathione + (R)-Lactate (R01736, EC 3.1.2.6). Catalysed by hydroxyacylglutathione hydrolase: BJD12_18565.
(R)-S-Lactoylglutathione <=> Methylglyoxal. (R)-S-Lactoylglutathione <=> Glutathione + Methylglyoxal (R02530, EC 4.4.1.5). Catalysed by lactoylglutathione lyase: BJD12_09050.

[Other genes on the map]
BJD12_04475: D-glycerate dehydrogenase [K00090; EC 1.1.1.79, 1.1.1.81, 1.1.1.215]

This pathway is Pyruvate metabolism - Xanthomonas vesicatoria.
KEGG pathway xve00620
Class: Metabolism > Carbohydrate metabolism

[Modules complete in this genome]
CAM (Crassulacean acid metabolism), dark (M00168)
Pyruvate oxidation, pyruvate => acetyl-CoA (M00307)
